Coenzyme metabolism > prenylquinone biosynthesis > ubiquinone biosynthesis > C-methyltransferase (COQ5)
Cucumis sativus, MapMan bin assignment (MapMan store resource 536)

Identifier: 7.8.3.3
Parent bin: Coenzyme metabolism > prenylquinone biosynthesis > ubiquinone biosynthesis

Genes assigned to this bin (1):
- csav3_1g012970
